Osmoregulated periplasmic glucan (OPG) biosynthesis in Myxococcus stipitatus DSM 14675

Class: Glycan metabolism. Proteins placed by automatic annotation (unreviewed entries).

Other members. Genes: MYSTI_02775 (L7U5F7)
